Organism: Cellulomonas gilvus ATCC 13127. Proteins placed by automatic annotation (unreviewed entries).

Sub-pathway: IMP from hypoxanthine
Step 1 of 1: hypoxanthine phosphoribosyltransferase (EC 2.4.2.8). Genes: Celgi_0354 (F8A4R0)
  GMP + diphosphate = guanine + 5-phospho-alpha-D-ribose 1-diphosphate [RHEA:25424]
  IMP + diphosphate = hypoxanthine + 5-phospho-alpha-D-ribose 1-diphosphate [RHEA:17973]

Pathway: IMP biosynthesis via salvage pathway (purine metabolism) in Cellulomonas gilvus ATCC 13127.
